Tetrahydrofolylpolyglutamate biosynthesis in Rozella allomycis CSF55

Class: Cofactor biosynthesis. Proteins placed by automatic annotation (unreviewed entries).

Member: tetrahydrofolate synthase (EC 6.3.2.17). Genes: O9G_003775 (A0A075B4V3)
  (6S)-5,6,7,8-tetrahydrofolyl-(gamma-L-Glu)(n) + L-glutamate + ATP = (6S)-5,6,7,8-tetrahydrofolyl-(gamma-L-Glu)(n+1) + ADP + phosphate + H(+) [RHEA:10580]
Member: dihydrofolate synthase (EC 6.3.2.12). Genes: O9G_000557 (A0A075AVS3)
  7,8-dihydropteroate + L-glutamate + ATP = 7,8-dihydrofolate + ADP + phosphate + H(+) [RHEA:23584]
